Organism: Chlamydomonas reinhardtii
Source: MapMan bin assignment (MapMan 3, JGI v5.5)

Genes assigned to this bin (1):
- CHLRE_06g278163v5 (uncharacterized protein)

MapMan bin: amino acid metabolism > synthesis > glutamate family > arginine > acetylornithine aminotransferase
Identifier: 13.1.2.3.4
Parent bin: amino acid metabolism > synthesis > glutamate family > arginine
